Galactose metabolism in Necator americanus

Class: Carbohydrate metabolism. Proteins placed by automatic annotation (unreviewed entries).

Member: UDP-glucose 4-epimerase (EC 5.1.3.2); UDP-N-acetylglucosamine 4-epimerase (EC 5.1.3.7). Genes: NECAME_08604 (W2TJH0)
  UDP-alpha-D-glucose = UDP-alpha-D-galactose [RHEA:22168]
  UDP-N-acetyl-alpha-D-glucosamine = UDP-N-acetyl-alpha-D-galactosamine [RHEA:20517]
Member: aldose 1-epimerase (EC 5.1.3.3). Genes: NECAME_12120 (W2T2M6), NECAME_07663 (W2TMQ9)
  alpha-D-galactose = beta-D-galactose [RHEA:28675]
